Oxidative Phosphorylation in Altererythrobacter troitsensis JCM 17037
Subsystem of EMBL GEMs Altererythrobacter troitsensis JCM 17037, a genome-scale metabolic model of Altererythrobacter troitsensis JCM 17037. It holds 18 reactions and 20 genes.
The model file names no subsystems; reactions are grouped by the subsystem or pathway that their identifiers have in BiGG, VMH, KEGG or MetaCyc, so a group may be only a fragment of its pathway.

1. Cytochrome oxidase bd (ubiquinol-8: 2 protons) (periplasm)
   2 H+ [cytosol] + 0.5 O2 [cytosol] + Ubiquinol-8 [cytosol] => H2O [cytosol] + Ubiquinone-8 [cytosol] + 2 H+ [periplasm]
   Genes: WP_057883093.1 and WP_057883094.1

2. Dimethyl sulfoxide reductase (Demethylmenaquinol 8)
   2-Demethylmenaquinol 8 [cytosol] + Dimethyl sulfoxide [extracellular space] => 2-Demethylmenaquinone 8 [cytosol] + Dimethyl sulfide [extracellular space] + H2O [extracellular space]

3. Glycerol-3-phosphate dehydrogenase (ubiquinone-8)
   Glycerol 3-phosphate + Ubiquinone-8 => Dihydroxyacetone phosphate + Ubiquinol-8  (cytosol)
   Genes: WP_057884645.1

4. Glucose dehydrogenase (ubiquinone-8 as acceptor) (periplasm)
   Ubiquinone-8 [cytosol] + D-Glucose [periplasm] + H2O [periplasm] => Ubiquinol-8 [cytosol] + D-Gluconate [periplasm] + H+ [periplasm]
   Genes: WP_057883808.1 or WP_057884142.1

5. L-Lactate dehydrogenase (ubiquinone), EC 1.1.2.3
   L-Lactate + Ubiquinone-8 => Pyruvate + Ubiquinol-8  (cytosol)
   Genes: WP_057884325.1

6. NADPH Quinone Reductase (Ubiquinone-8)
   H+ + NADPH + Ubiquinone-8 => NADP+ + Ubiquinol-8  (cytosol)
   Genes: WP_057882985.1

7. NAD transhydrogenase, EC 1.6.1.3
   NAD+ + NADPH => NADH + NADP+  (cytosol)
   Genes: WP_057883799.1 and WP_057884097.1

8. Nitrate reductase (Ubiquinol-8)
   2 H+ [cytosol] + Nitrate [cytosol] + Ubiquinol-8 [cytosol] => H2O [cytosol] + Nitrite [cytosol] + Ubiquinone-8 [cytosol] + 2 H+ [extracellular space]
   Genes: WP_057884161.1 and WP_057884162.1 and WP_057884163.1 and WP_083495396.1

9. Nitrate reductase (Ubiquinol-8) (periplasm)
   2 H+ [cytosol] + Nitrate [cytosol] + Ubiquinol-8 [cytosol] => H2O [cytosol] + Nitrite [cytosol] + Ubiquinone-8 [cytosol] + 2 H+ [periplasm]
   Genes: WP_057884161.1 and WP_057884162.1 and WP_057884163.1 and WP_083495396.1

10. QRr
   H+ + NADPH + Ubiquinone => NADP+ + Ubiquinol  (cytosol)
   Genes: WP_083495225.1

11. NAD(P) transhydrogenase, EC 1.6.1.1
   NADH [cytosol] + NADP+ [cytosol] + 2 H+ [extracellular space] => 2 H+ [cytosol] + NAD+ [cytosol] + NADPH [cytosol]
   Genes: WP_057883799.1 and WP_057884097.1

12. NAD(P) transhydrogenase (periplasm), EC 1.6.1.1
   NADH [cytosol] + NADP+ [cytosol] + 2 H+ [periplasm] => 2 H+ [cytosol] + NAD+ [cytosol] + NADPH [cytosol]
   Genes: WP_057883799.1 and WP_057884097.1

13. Thioredoxin reductase (NADPH), EC 1.8.1.9
   H+ + NADPH + Oxidized thioredoxin => NADP+ + Reduced thioredoxin  (cytosol)
   Genes: WP_057882980.1 or (WP_057882933.1 and WP_057882980.1)

14. CYO1a
   2 H+ [cytosol] + 2 Ferricytochrome c [cytosol] + Ubiquinol [cytosol] => 2 H+ [extracellular space] + 2 Ferrocytochrome c C42H53FeN8O6S2 [cytosol] + Ubiquinone [cytosol]

15. CYO1b
   0.5 O2 + 2 Ferrocytochrome c C42H53FeN8O6S2 => H2O + 2 Ferricytochrome c  (cytosol)
   Genes: WP_057883146.1 and WP_057883781.1 and WP_057883782.1 and WP_083495263.1

16. L-Lactate dehydrogenase (menaquinone), EC 1.1.2.3
   L-Lactate + Menaquinone 8 => Menaquinol 8 + Pyruvate  (cytosol)
   Genes: WP_057884325.1

17. Nitrate reductase (Menaquinol-8)
   2 H+ [cytosol] + Menaquinol 8 [cytosol] + Nitrate [cytosol] => H2O [cytosol] + Menaquinone 8 [cytosol] + Nitrite [cytosol] + 2 H+ [extracellular space]
   Genes: WP_057884161.1 and WP_057884162.1 and WP_057884163.1 and WP_083495396.1

18. Nitrate reductase (Menaquinol-8) (periplasm)
   2 H+ [cytosol] + Menaquinol 8 [cytosol] + Nitrate [cytosol] => H2O [cytosol] + Menaquinone 8 [cytosol] + Nitrite [cytosol] + 2 H+ [periplasm]
   Genes: WP_057884161.1 and WP_057884162.1 and WP_057884163.1 and WP_083495396.1